Pyridoxal 5'-phosphate biosynthesis in Methanoplanus limicola DSM 2279

Class: Cofactor biosynthesis. Proteins placed by automatic annotation (unreviewed entries).

Member: pyridoxal 5'-phosphate synthase (glutamine hydrolyzing) (EC 4.3.3.6). Genes: pdxS (Metlim_1310, H1Z1V2)
  aldehydo-D-ribose 5-phosphate + D-glyceraldehyde 3-phosphate + L-glutamine = pyridoxal 5'-phosphate + L-glutamate + phosphate + 3 H2O + H(+) [RHEA:31507]
Member: pyridoxal 5'-phosphate synthase (glutamine hydrolyzing) (EC 4.3.3.6); glutaminase (EC 3.5.1.2). Genes: pdxT (Metlim_1311, H1Z1V3)
  aldehydo-D-ribose 5-phosphate + D-glyceraldehyde 3-phosphate + L-glutamine = pyridoxal 5'-phosphate + L-glutamate + phosphate + 3 H2O + H(+) [RHEA:31507]
  L-glutamine + H2O = L-glutamate + NH4(+) [RHEA:15889]
